Organism: Brachypodium distachyon
Source: MapMan bin assignment (PLAZA 5.0)

Genes assigned to this bin (5):
- LOC100827187 (glutamate decarboxylase)
- LOC100831298 (glutamate decarboxylase 1)
- LOC100831497 (glutamate decarboxylase)
- LOC100832185 (glutamate decarboxylase 1)
- LOC100832399 (glutamate decarboxylase 2)

MapMan bin: Amino acid metabolism > biosynthesis > glutamate family > glutamate-derived amino acids > gamma-aminobutyrate (GABA) > glutamate decarboxylase
Identifier: 4.1.1.1.3.1
Parent bin: Amino acid metabolism > biosynthesis > glutamate family > glutamate-derived amino acids > gamma-aminobutyrate (GABA)
